Lipoprotein biosynthesis (diacylglyceryl transfer) in Paraburkholderia atlantica

Class: Protein modification. Proteins placed by automatic annotation (unreviewed entries).

Member: phosphatidylglycerol--prolipoprotein diacylglyceryl transferase (EC 2.5.1.145). Genes: lgt (HDG40_004577, A0A7W8Q9P3)
  L-cysteinyl-[prolipoprotein] + a 1,2-diacyl-sn-glycero-3-phospho-(1'-sn-glycerol) = an S-1,2-diacyl-sn-glyceryl-L-cysteinyl-[prolipoprotein] + sn-glycerol 1-phosphate + H(+) [RHEA:56712]
